One subsystem of EMBL GEMs Sulfurospirillum deleyianum DSM 6946, a genome-scale metabolic model of Sulfurospirillum deleyianum DSM 6946: 65 reactions and 5 genes.
The model file names no subsystems; reactions are grouped by the subsystem or pathway that their identifiers have in BiGG, VMH, KEGG or MetaCyc, so a group may be only a fragment of its pathway.

reaction | equation | compartment | EC | gene rule | PMID
LalaDgluMdap (tripeptide) transport via diffusion (extracellular to periplasm) | L-alanine-D-glutamate-meso-2,6-diaminoheptanedioate [extracellular space] ⇌ L-alanine-D-glutamate-meso-2,6-diaminoheptanedioate [periplasm] | several | - | - | -
LalaDgluMdapDala (pentapeptide) transport via diffusion (extracellular to periplasm) | L-alanine-D-glutamate-meso-2,6-diaminoheptanedioate-D-alanine [extracellular space] ⇌ L-alanine-D-glutamate-meso-2,6-diaminoheptanedioate-D-alanine [periplasm] | several | - | - | -
Acetate transport via diffusion (extracellular to periplasm) | Acetate [extracellular space] ⇌ Acetate [periplasm] | several | - | WP_012857664.1 | -
Adenine transport via diffusion (extracellular to periplasm) | Adenine [extracellular space] ⇌ Adenine [periplasm] | several | - | - | -
D-alanyl-D-alanine (DalaDala) transport via diffusion (extracellular to periplasm) | D-Alanyl-D-alanine [extracellular space] ⇌ D-Alanyl-D-alanine [periplasm] | several | - | - | -
GlcNAc-anhMurNAc transport via diffusion (extracellular to periplasm) | N-Acetyl-D-glucosamine(anhydrous)N-Acetylmuramic acid [extracellular space] ⇌ N-Acetyl-D-glucosamine(anhydrous)N-Acetylmuramic acid [periplasm] | several | - | - | -
L-asparagine transport via diffusion (extracellular to periplasm) | L-Asparagine [extracellular space] ⇌ L-Asparagine [periplasm] | several | - | - | -
Arsenite transport via diffusion (extracellular to periplasm) | Arsenite [extracellular space] ⇌ Arsenite [periplasm] | several | - | - | -
Butyrate transport via diffusion (extracellular to periplasm) | Butyrate (n-C4:0) [extracellular space] ⇌ Butyrate (n-C4:0) [periplasm] | several | - | WP_012857664.1 | -
Calcium (Ca+2) transport via diffusion (extracellular to periplasm) | Calcium [extracellular space] ⇌ Calcium [periplasm] | several | 3.6.3.8 | WP_012857664.1 | -
Cadmium (Cd+2) transport via diffusion (extracellular to periplasm) | Cadmium [extracellular space] ⇌ Cadmium [periplasm] | several | - | WP_012857664.1 | -
Chloride (Cl-1) transport via diffusion (extracellular to periplasm) | Chloride [extracellular space] ⇌ Chloride [periplasm] | several | - | WP_012857664.1 | -
CO2 transport via diffusion (extracellular to periplasm) | CO2 [extracellular space] ⇌ CO2 [periplasm] | several | - | WP_012857664.1 | -
Cobalt (Co+2) transport via diffusion (extracellular to periplasm) | Co2+ [extracellular space] ⇌ Co2+ [periplasm] | several | - | WP_012857664.1 | -
Copper (Cu+2) transport via diffusion (extracellular to periplasm) | Cu2+ [extracellular space] ⇌ Cu2+ [periplasm] | several | - | WP_012857664.1 | -
L-cysteine transport via diffusion (extracellular to periplasm) | L-Cysteine [extracellular space] ⇌ L-Cysteine [periplasm] | several | - | - | -
D-Alanine transport via diffusion (extracellular to periplasm) | D-Alanine [extracellular space] ⇌ D-Alanine [periplasm] | several | - | - | -
Decanoate transport via diffusion (extracellular to periplasm) | Decanoate (n-C10:0) [extracellular space] ⇌ Decanoate (n-C10:0) [periplasm] | several | - | - | -
Ethanol transport via diffusion (extracellular to periplasm) | Ethanol [extracellular space] ⇌ Ethanol [periplasm] | several | - | WP_012857664.1 | -
Iron (II) transport via diffusion (extracellular to periplasm) | Fe2+ [extracellular space] ⇌ Fe2+ [periplasm] | several | - | WP_012857664.1 | -
Formate transport via diffusion (extracellular to periplasm) | Formate [extracellular space] ⇌ Formate [periplasm] | several | - | WP_012857664.1 | -
Glycero-3-phosphoethanolamine transport via diffusion (extracellular to periplasm) | Sn-Glycero-3-phosphoethanolamine [extracellular space] ⇌ Sn-Glycero-3-phosphoethanolamine [periplasm] | several | - | - | -
Glycerophoglycerol transport via diffusion (extracellular to periplasm) | Glycerophosphoglycerol [extracellular space] ⇌ Glycerophosphoglycerol [periplasm] | several | - | - | -
D-glucuronat transport via diffusion (extracellular to periplasm) | D-Glucuronate [extracellular space] ⇌ D-Glucuronate [periplasm] | several | - | WP_012857664.1 | -
L-glutamine transport via diffusion (extracellular to periplasm) | L-Glutamine [extracellular space] ⇌ L-Glutamine [periplasm] | several | - | - | -
L-glutamate transport via diffusion (extracellular to periplasm) | L-Glutamate [extracellular space] ⇌ L-Glutamate [periplasm] | several | - | WP_049767060.1 | -
Glycerol-3-phosphate transport via diffusion (extracellular to periplasm) | Glycerol 3-phosphate [extracellular space] ⇌ Glycerol 3-phosphate [periplasm] | several | - | - | -
Glycerol transport via diffusion (extracellular to periplasm) | Glycerol [extracellular space] ⇌ Glycerol [periplasm] | several | - | WP_012857664.1 | -
Glycine transport via diffusion (extracellular to periplasm) | Glycine [extracellular space] ⇌ Glycine [periplasm] | several | - | WP_049767060.1 | -
H2O transport via diffusion (extracellular to periplasm) | H2O [extracellular space] ⇌ H2O [periplasm] | several | - | WP_012856324.1 or WP_012857664.1 (can also be spontaneous) | -
Hydrogen transport via diffusion (extracellular to periplasm) | H2 [extracellular space] ⇌ H2 [periplasm] | several | - | WP_012857664.1 | -
L-histidine transport via diffusion (extracellular to periplasm) | L-Histidine [extracellular space] ⇌ L-Histidine [periplasm] | several | - | WP_012856534.1 | -
Proton transport via diffusion (extracellular to periplasm) | H+ [extracellular space] ⇌ H+ [periplasm] | several | - | WP_012857664.1 | -
Hypoxanthine transport via diffusion (extracellular to periplasm) | Hypoxanthine [extracellular space] ⇌ Hypoxanthine [periplasm] | several | - | WP_012857664.1 | -
L-isoleucine transport via diffusion (extracellular to periplasm) | L-Isoleucine [extracellular space] ⇌ L-Isoleucine [periplasm] | several | - | WP_012857664.1 | -
Potassium transport via diffusion (extracellular to periplasm) | Potassium [extracellular space] ⇌ Potassium [periplasm] | several | - | WP_012857664.1 | -
L-leucine transport via diffusion (extracellular to periplasm) | L-Leucine [extracellular space] ⇌ L-Leucine [periplasm] | several | - | WP_012857664.1 | -
L-lysine transport via diffusion (extracellular to periplasm) | L-Lysine [extracellular space] ⇌ L-Lysine [periplasm] | several | - | WP_012857664.1 | -
Methanol transport via diffusion (extracellular to periplasm) | Methanol [extracellular space] ⇌ Methanol [periplasm] | several | - | WP_012857664.1 | -
Magnesium (Mg+2) transport via diffusion (extracellular to periplasm) | Magnesium [extracellular space] ⇌ Magnesium [periplasm] | several | - | WP_012857664.1 | -
Manganese (Mn+2) transport via diffusion (extracellular to periplasm) | Mn2+ [extracellular space] ⇌ Mn2+ [periplasm] | several | - | WP_012857664.1 | -
Molybdate transport via diffusion (extracellular to periplasm) | Molybdate [extracellular space] ⇌ Molybdate [periplasm] | several | - | WP_012857664.1 | -
Nitrious oxide transport via diffusion (extracellular to periplasm) | Nitrous oxide [extracellular space] ⇌ Nitrous oxide [periplasm] | several | - | - | -
Sodium transport via diffusion (extracellular to periplasm) | Sodium [extracellular space] ⇌ Sodium [periplasm] | several | - | WP_012857664.1 | -
Ammonia transport via diffusion (extracellular to periplasm) | Ammonium [extracellular space] ⇌ Ammonium [periplasm] | several | - | WP_012857664.1 (can also be spontaneous) | -
Nickel transport via diffusion (extracellular to periplasm) | Nickel [extracellular space] ⇌ Nickel [periplasm] | several | - | WP_012857664.1 | -
Nitrite transport via diffusion (extracellular to periplasm) | Nitrite [extracellular space] ⇌ Nitrite [periplasm] | several | - | WP_012857664.1 | -
Nitrate transport via diffusion (extracellular to periplasm) | Nitrate [extracellular space] ⇌ Nitrate [periplasm] | several | - | WP_012857664.1 | -
Oxaloacetate transport via diffusion extracellular to periplasm | Oxaloacetate [extracellular space] ⇌ Oxaloacetate [periplasm] | several | 5.3.2.2 | - | -
Octanoate transport via diffusion (extracellular to periplasm) | Octanoate (n-C8:0) [extracellular space] ⇌ Octanoate (n-C8:0) [periplasm] | several | - | - | -
Orotate transport via diffusion (extracellular to periplasm) | Orotate [extracellular space] ⇌ Orotate [periplasm] | several | - | - | -
L-phenylalanine transport via diffusion (extracellular to periplasm) | L-Phenylalanine [extracellular space] ⇌ L-Phenylalanine [periplasm] | several | - | - | -
Phosphate transport via diffusion (extracellular to periplasm) | Phosphate [extracellular space] ⇌ Phosphate [periplasm] | several | - | WP_012857664.1 | -
Propionate transport via diffusion | Propionate (n-C3:0) [extracellular space] ⇌ Propionate (n-C3:0) [periplasm] | several | - | WP_012857664.1 | -
Putrescine transport via diffusion (extracellular to periplasm) | Putrescine [extracellular space] ⇌ Putrescine [periplasm] | several | - | - | -
Pyruvate transport via diffusion (extracellular to periplasm) | Pyruvate [extracellular space] ⇌ Pyruvate [periplasm] | several | - | WP_012857664.1 | -
Ribose transport via diffusion (extracellular to periplasm) | D-Ribose [extracellular space] ⇌ D-Ribose [periplasm] | several | - | - | -
Sulfate transport via diffusion (extracellular to periplasm) | Sulfate [extracellular space] ⇌ Sulfate [periplasm] | several | - | WP_012857664.1 | -
Tartrate transport via diffusion (extracellular to periplasm) | L-tartrate [extracellular space] ⇌ L-tartrate [periplasm] | several | - | - | -
Taurine transport via diffusion (extracellular to periplasm) | Taurine [extracellular space] ⇌ Taurine [periplasm] | several | - | WP_012857664.1 | -
L-threonine transport via diffusion (extracellular to periplasm) | L-Threonine [extracellular space] ⇌ L-Threonine [periplasm] | several | - | - | -
L-tryptophan transport via diffusion (extracellular to periplasm) | L-Tryptophan [extracellular space] ⇌ L-Tryptophan [periplasm] | several | - | - | -
L-tyrosine transport via diffusion (extracellular to periplasm) | L-Tyrosine [extracellular space] ⇌ L-Tyrosine [periplasm] | several | - | WP_012856169.1 | -
L-valine transport via diffusion (extracellular to periplasm) | L-Valine [extracellular space] ⇌ L-Valine [periplasm] | several | - | WP_012857664.1 | -
Zinc (Zn+2) transport via diffusion (extracellular to periplasm) | Zinc [extracellular space] ⇌ Zinc [periplasm] | several | - | WP_012857664.1 | -

Subsystem: Transport, Outer Membrane Porin